Organism: Paraburkholderia dioscoreae. Proteins placed by automatic annotation (unreviewed entries).

Sub-pathway: L-serine from 3-phospho-D-glycerate
Step 2 of 3: phosphoserine transaminase (EC 2.6.1.52). Genes: serC (PDMSB3_3312, A0A5Q4ZNP9)
  O-phospho-L-serine + 2-oxoglutarate = 3-phosphooxypyruvate + L-glutamate [RHEA:14329]
  4-(phosphooxy)-L-threonine + 2-oxoglutarate = (R)-3-hydroxy-2-oxo-4-phosphooxybutanoate + L-glutamate [RHEA:16573]
Step 3 of 3: phosphoserine phosphatase (EC 3.1.3.3). Genes: PDMSB3_1963 (A0A5Q4ZCX0)
  O-phospho-D-serine + H2O = D-serine + phosphate [RHEA:24873]
  O-phospho-L-serine + H2O = L-serine + phosphate [RHEA:21208]

Pathway: L-serine biosynthesis (amino-acid biosynthesis) in Paraburkholderia dioscoreae.
